Prupe.1G534300 targets
Prunus persica, PlantRegMap

Method: promoter motif matches that lie in conserved elements or pass the FunTFBS conservation filter

Targets with a functional binding site (FunTFBS) (63):
Prupe.8G129400, Prupe.5G125900, Prupe.7G172500, Prupe.6G225300, Prupe.1G531500, Prupe.6G163400, Prupe.3G202600, Prupe.4G010100, Prupe.6G149000, Prupe.1G579100, Prupe.7G135000, Prupe.2G146200, Prupe.6G325900, Prupe.3G069400, Prupe.1G229100, Prupe.6G059700, Prupe.1G130300, Prupe.4G051400, Prupe.2G093900, Prupe.3G090700, Prupe.2G194500, Prupe.7G244700, Prupe.2G264000, Prupe.6G326000, Prupe.3G268200,
Prupe.6G077400, Prupe.7G251600, Prupe.5G193000, Prupe.5G238800, Prupe.2G312300, Prupe.6G255400, Prupe.6G203200, Prupe.7G018000, Prupe.3G090600, Prupe.8G177900, Prupe.7G227900, Prupe.4G030000, Prupe.7G194600, Prupe.8G162300, Prupe.8G232700, Prupe.7G118700, Prupe.8G066100, Prupe.6G031600, Prupe.6G314700, Prupe.3G016900, Prupe.5G236200, Prupe.6G065800, Prupe.5G192900, Prupe.6G307600, Prupe.5G182200,
Prupe.4G131700, Prupe.6G255100, Prupe.7G227800, Prupe.6G320100, Prupe.1G463700, Prupe.2G178800, Prupe.6G351300, Prupe.5G066200, Prupe.4G036400, Prupe.3G067600, Prupe.6G113500, Prupe.3G173800, Prupe.2G193300

Targets with a motif in a conserved element (168):
Prupe.3G133200, Prupe.4G039100, Prupe.3G072300, Prupe.3G057200, Prupe.6G322000, Prupe.5G084500, Prupe.5G046500, Prupe.4G080000, Prupe.8G253300, Prupe.2G110400, Prupe.7G123100, Prupe.6G180700, Prupe.3G257900, Prupe.4G124900, Prupe.6G347600, Prupe.6G061100, Prupe.1G391200, Prupe.7G216200, Prupe.4G089400, Prupe.3G172600, Prupe.5G188200, Prupe.8G061200, Prupe.3G143600, Prupe.5G195100, Prupe.6G256200,
Prupe.8G199700, Prupe.8G161300, Prupe.1G530100, Prupe.6G223500, Prupe.2G092600, Prupe.2G280600, Prupe.3G103600, Prupe.7G077300, Prupe.1G285800, Prupe.6G268300, Prupe.4G187500, Prupe.3G311800, Prupe.4G074000, Prupe.4G287800, Prupe.6G076200, Prupe.5G076100, Prupe.1G333000, Prupe.2G284200, Prupe.6G005000, Prupe.4G118100, Prupe.4G002400, Prupe.6G326100, Prupe.6G223100, Prupe.6G231800, Prupe.8G206900,
Prupe.3G251900, Prupe.2G270400, Prupe.6G114500, Prupe.2G096600, Prupe.7G237700, Prupe.3G049600, Prupe.8G258700, Prupe.5G038500, Prupe.4G187600, Prupe.1G447000, Prupe.7G200800, Prupe.2G303500, Prupe.3G092100, Prupe.1G280100, Prupe.4G020800, Prupe.7G208400, Prupe.1G473000, Prupe.8G212400, Prupe.5G150800, Prupe.8G018000, Prupe.6G006700, Prupe.5G121800, Prupe.7G152600, Prupe.4G039200, Prupe.6G002500,
Prupe.5G002600, Prupe.5G201400, Prupe.5G154800, Prupe.2G143600, Prupe.5G110700, Prupe.1G415100, Prupe.2G096200, Prupe.8G105900, Prupe.3G038900, Prupe.2G173500, Prupe.5G232700, Prupe.7G237800, Prupe.2G051600, Prupe.7G209800, Prupe.5G019600, Prupe.4G242700, Prupe.7G067900, Prupe.3G313900, Prupe.7G013100, Prupe.1G459100, Prupe.6G306200, Prupe.4G026200, Prupe.4G255300, Prupe.1G108500, Prupe.3G185800,
Prupe.6G050500, Prupe.4G118200, Prupe.6G082000, Prupe.4G201200, Prupe.3G087300, Prupe.6G335800, Prupe.3G316100, Prupe.1G186000, Prupe.4G060200, Prupe.1G145900, Prupe.3G074800, Prupe.1G201300, Prupe.4G030900, Prupe.1G231900, Prupe.7G157400, Prupe.6G177600, Prupe.6G365300, Prupe.4G265800, Prupe.7G212900, Prupe.6G221700, Prupe.8G218000, Prupe.6G056300, Prupe.2G012400, Prupe.7G251400, Prupe.7G029700,
Prupe.4G127900, Prupe.6G091600, Prupe.4G269600, Prupe.4G170300, Prupe.1G504400, Prupe.6G060800, Prupe.7G104400, Prupe.4G089900, Prupe.8G244800, Prupe.1G016600, Prupe.6G303300, Prupe.8G247100, Prupe.5G105800, Prupe.3G048400, Prupe.1G455300, Prupe.1G491700, Prupe.6G257600, Prupe.5G005800, Prupe.1G377000, Prupe.1G140600, Prupe.4G073100, Prupe.6G351000, Prupe.6G146900, Prupe.6G283700, Prupe.5G031800,
Prupe.8G120200, Prupe.4G234300, Prupe.6G264200, Prupe.4G126800, Prupe.6G074400, Prupe.1G224600, Prupe.6G226100, Prupe.4G046900, Prupe.1G521900, Prupe.2G238500, Prupe.8G127600, Prupe.4G221000, Prupe.3G035500, Prupe.1G309900, Prupe.6G104400, Prupe.6G021200, Prupe.3G161100, Prupe.1G237600
